Organism: Homo sapiens
Evidence: text mining, prediction, high-throughput screens or automatic expansion of pathway diagrams; not curated as such by hand

Text-mined or predicted regulation:
1. Transcription factors without a cited paper, each regulates transcription of [this gene product]: E2F4, ETS1, FOXP1, MITF, TFAP2C [PAZAR, DoRothEA confidence D]; JUND, YY1 [ENCODE-proximal]; STAT5B [ReMap, DoRothEA confidence D]

Intercellular roles and location: intracellular, transmembrane

Target: TMEM39A
Identifier: Q9NV64
Protein name: Transmembrane protein 39A